# Arginine and proline metabolism - Aggregatibacter sp. oral taxon 513
KEGG pathway agj00330
Organism: Aggregatibacter sp. oral taxon 513 (Prokaryotes > Bacteria > other Gammaproteobacteria > Aggregatibacter)
Derived from the reference map by orthology, which does not show that the pathway is active here.
Class: Metabolism > Amino acid metabolism

## Proline biosynthesis, glutamate => proline (module M00015, complete in this genome)
1) L-Glutamate => L-Glutamyl 5-phosphate. ATP + L-Glutamate <=> ADP + L-Glutamyl 5-phosphate (R00239, EC 2.7.2.11). Catalysed by glutamate 5-kinase: proB (J5A60_01545).
2) L-Glutamyl 5-phosphate => L-Glutamate 5-semialdehyde. L-Glutamate 5-semialdehyde + Orthophosphate + NADP+ <=> L-Glutamyl 5-phosphate + NADPH + H+ (R03313, EC 1.2.1.41). Catalysed by glutamate-5-semialdehyde dehydrogenase: proA (J5A60_06770).
3) L-Glutamate 5-semialdehyde <=> (S)-1-Pyrroline-5-carboxylate. L-Glutamate 5-semialdehyde <=> (S)-1-Pyrroline-5-carboxylate + H2O (R03314). Non-enzymatic.
4) (S)-1-Pyrroline-5-carboxylate <=> L-Proline. L-Proline + NADP+ <=> (S)-1-Pyrroline-5-carboxylate + NADPH + H+ (R01251, EC 1.5.1.2). Catalysed by pyrroline-5-carboxylate reductase: J5A60_02135.

## Proline degradation, proline => glutamate (module M00970, complete in this genome)
1) L-Proline => (S)-1-Pyrroline-5-carboxylate. L-Proline + Quinone <=> (S)-1-Pyrroline-5-carboxylate + Hydroquinone (R01253, EC 1.5.5.2). Catalysed by RHH-type transcriptional regulator, proline utilization regulon repressor / proline dehydrogenase / delta 1-pyrroline-5-carboxylate dehydrogenase: putA (J5A60_02560).
2) (S)-1-Pyrroline-5-carboxylate <=> L-Glutamate 5-semialdehyde. L-Glutamate 5-semialdehyde <=> (S)-1-Pyrroline-5-carboxylate + H2O (R03314). Non-enzymatic.
3) L-Glutamate 5-semialdehyde => L-Glutamate. L-Glutamate 5-semialdehyde + NADP+ + H2O <=> L-Glutamate + NADPH + H+ (R13148, EC 1.2.1.88). Catalysed by RHH-type transcriptional regulator, proline utilization regulon repressor / proline dehydrogenase / delta 1-pyrroline-5-carboxylate dehydrogenase: putA.

## Further reactions
* N4-Acetylaminobutanal => 4-Acetamidobutanoate. N4-Acetylaminobutanal + NAD+ + H2O <=> 4-Acetamidobutanoate + NADH + H+ (R05050, EC 1.2.1.3). Catalysed by aldehyde dehydrogenase (NAD+): J5A60_04960.
* gamma-L-Glutamylputrescine => gamma-Glutamyl-gamma-aminobutyraldehyde. gamma-L-Glutamylputrescine + H2O + Oxygen <=> gamma-Glutamyl-gamma-aminobutyraldehyde + Ammonia + Hydrogen peroxide (R07415, EC 1.4.3.-). Catalysed by gamma-glutamylputrescine oxidase: J5A60_08540.
* (S)-1-Pyrroline-5-carboxylate <=> L-Proline. L-Proline + NAD+ <=> (S)-1-Pyrroline-5-carboxylate + NADH + H+ (R01248, EC 1.5.1.2). Catalysed by pyrroline-5-carboxylate reductase: J5A60_02135.
* 4-Aminobutyraldehyde => 4-Aminobutanoate. 4-Aminobutyraldehyde + NADP+ + H2O <=> 4-Aminobutanoate + NADPH + H+ (R01986, EC 1.2.1.3). Catalysed by aldehyde dehydrogenase (NAD+): J5A60_04960.
* 4-Aminobutyraldehyde => 4-Aminobutanoate. 4-Aminobutyraldehyde + NAD+ + H2O <=> 4-Aminobutanoate + NADH + H+ (R02549, EC 1.2.1.3). Catalysed by aldehyde dehydrogenase (NAD+): J5A60_04960.
* Creatinine => N-Methylhydantoin. Creatinine + H2O <=> N-Methylhydantoin + Ammonia (R02922, EC 3.5.4.21). Catalysed by cytosine/creatinine deaminase: J5A60_04555.
* L-Glutamate 5-semialdehyde => L-Glutamate. L-Glutamate 5-semialdehyde + NAD+ + H2O <=> L-Glutamate + NADH + H+ (R00245, EC 1.2.1.88). Catalysed by RHH-type transcriptional regulator, proline utilization regulon repressor / proline dehydrogenase / delta 1-pyrroline-5-carboxylate dehydrogenase: putA.
* (S)-1-Pyrroline-5-carboxylate => L-Glutamate. (S)-1-Pyrroline-5-carboxylate + NAD+ + 2 H2O <=> L-Glutamate + NADH + H+ (R00707, EC 1.2.1.88). Catalysed by RHH-type transcriptional regulator, proline utilization regulon repressor / proline dehydrogenase / delta 1-pyrroline-5-carboxylate dehydrogenase: putA.
* L-1-Pyrroline-3-hydroxy-5-carboxylate => Hydroxyproline. Hydroxyproline + NAD+ <=> L-1-Pyrroline-3-hydroxy-5-carboxylate + NADH + H+ (R03291, EC 1.5.1.2). Catalysed by pyrroline-5-carboxylate reductase: J5A60_02135.
* L-1-Pyrroline-3-hydroxy-5-carboxylate => Hydroxyproline. Hydroxyproline + NADP+ <=> L-1-Pyrroline-3-hydroxy-5-carboxylate + NADPH + H+ (R03293, EC 1.5.1.2). Catalysed by pyrroline-5-carboxylate reductase: J5A60_02135.
* L-4-Hydroxyglutamate semialdehyde => L-erythro-4-Hydroxyglutamate. L-erythro-4-Hydroxyglutamate + NADH + H+ <=> L-4-Hydroxyglutamate semialdehyde + NAD+ + H2O (R05051, EC 1.2.1.88). Catalysed by RHH-type transcriptional regulator, proline utilization regulon repressor / proline dehydrogenase / delta 1-pyrroline-5-carboxylate dehydrogenase: putA.
* L-erythro-4-Hydroxyglutamate => (4R)-4-Hydroxy-2-oxoglutarate. L-erythro-4-Hydroxyglutamate + 2-Oxoglutarate <=> (4R)-4-Hydroxy-2-oxoglutarate + L-Glutamate (R05052, EC 2.6.1.1). Catalysed by aspartate aminotransferase: J5A60_04715.
* L-1-Pyrroline-3-hydroxy-5-carboxylate => L-erythro-4-Hydroxyglutamate. L-1-Pyrroline-3-hydroxy-5-carboxylate + NAD+ + 2 H2O <=> L-erythro-4-Hydroxyglutamate + NADH + H+ (R04444, EC 1.2.1.88). Catalysed by RHH-type transcriptional regulator, proline utilization regulon repressor / proline dehydrogenase / delta 1-pyrroline-5-carboxylate dehydrogenase: putA.
* L-1-Pyrroline-3-hydroxy-5-carboxylate => L-erythro-4-Hydroxyglutamate. L-1-Pyrroline-3-hydroxy-5-carboxylate + NADP+ + 2 H2O <=> L-erythro-4-Hydroxyglutamate + NADPH + H+ (R04445, EC 1.2.1.88). Catalysed by RHH-type transcriptional regulator, proline utilization regulon repressor / proline dehydrogenase / delta 1-pyrroline-5-carboxylate dehydrogenase: putA.

## Modules complete in this genome
* Proline biosynthesis, glutamate => proline (M00015)
* Proline degradation, proline => glutamate (M00970)
